A KEGG organism pathway
Organism: Kitasatospora albolonga (Prokaryotes > Bacteria > Actinomycetota > Kitasatospora)
Genes are placed on KEGG's reference pathway by orthology. The organism may not use every step.

## Reactions
* L-Methionine => S-Adenosyl-L-methionine. Orthophosphate + Diphosphate + S-Adenosyl-L-methionine <=> ATP + L-Methionine + H2O (R00177, EC 2.5.1.6). Catalysed by S-adenosylmethionine synthetase: B7C62_03900, B7C62_12835, B7C62_31055.
* cis-beta-D-Glucosyl-2-hydroxycinnamate => cis-2-Hydroxycinnamate. cis-beta-D-Glucosyl-2-hydroxycinnamate + H2O <=> cis-2-Hydroxycinnamate + D-Glucose (R04998, EC 3.2.1.21). Catalysed by beta-glucosidase: B7C62_08840, B7C62_12325, B7C62_20345, B7C62_26895; beta-glucosidase: B7C62_10745, B7C62_19785, B7C62_26890, B7C62_30010, B7C62_33475.

The pathway described above: Biosynthesis of various plant secondary metabolites - Kitasatospora albolonga
KEGG pathway kab00999
Class: Metabolism > Biosynthesis of other secondary metabolites
